# Insect hormone biosynthesis - Nannospalax galili (Upper Galilee mountains blind mole rat)
KEGG pathway ngi00981
Organism: Nannospalax galili (Upper Galilee mountains blind mole rat) (Eukaryotes > Animals > Mammals > Rodents)
The steps and any description are KEGG's general ones. This genome's genes are matched to them by orthology.
Class: Metabolism > Metabolism of terpenoids and polyketides

Reactions
  2-trans,6-trans-Farnesal => Farnesoic acid. 2-trans,6-trans-Farnesal + NAD+ + H2O <=> Farnesoic acid + NADH + H+ (R08146, EC 1.2.1.3). Catalysed by aldehyde dehydrogenase (NAD+): Aldh3a2 (103724817), Aldh16a1 (103743662), Aldh2 (103745571), Aldh1b1 (103745707).
